Organism: Homo sapiens

Components:
1. HOGA1 (4-hydroxy-2-oxoglutarate aldolase, mitochondrial, UniProt Q86XE5)
2. KLHL36 (Kelch-like protein 36, UniProt Q8N4N3)
3. PACRG (Parkin coregulated gene protein, UniProt Q96M98)
4. OVOL2 (Transcription factor Ovo-like 2, UniProt Q9BRP0)

hu.MAP: huMAP3_07413.1
Evidence: machine learning method evidence used in automatic assertion (ECO:0008004)

Complex: Predicted complex HOGA1-KLHL36-OVOL2-PACRG
Complex Portal accession: CPX-24035